Peroxisome - Bradyrhizobium canariense
KEGG pathway bcan04146
Organism: Bradyrhizobium canariense (Prokaryotes > Bacteria > Alphaproteobacteria > Bradyrhizobium)
Derived from the reference map by orthology, which does not show that the pathway is active here.
Class: Cellular Processes > Transport and catabolism

Peroxisomes are essential organelles that play a key role in redox signalling and lipid homeostasis. They contribute to many crucial metabolic processes such as fatty acid oxidation, biosynthesis of ether lipids and free radical detoxification. The biogenesis of peroxisomes starts with the early peroxins PEX3, PEX16 and PEX19 and proceeds via several steps. The import of membrane proteins into peroxisomes needs PEX19 for recognition, targeting and insertion via docking at PEX3. Matrix proteins in the cytosol are recognized by peroxisomal targeting signals (PTS) and transported to the docking complex at the peroxisomal membrane. Peroxisomes' deficiencies lead to severe and often fatal inherited peroxisomal disorders (PD). PDs are usually classified in two groups. The first group is disorders of peroxisome biogenesis which include Zellweger syndrome, and the second group is single peroxisomal enzyme deficiencies.

Genes
  BcanWSM471_02545: CoA transferase [K01796; EC 5.1.99.4]
  BcanWSM471_05315: AMP-dependent synthetase/ligase [K01897; EC 6.2.1.3]
  pimA (BcanWSM471_05830): dicarboxylate--CoA ligase PimA [K01897; EC 6.2.1.3]
  BcanWSM471_14045: AMP-binding protein [K01897; EC 6.2.1.3]
  BcanWSM471_26445: long-chain fatty acid--CoA ligase [K01897; EC 6.2.1.3]
  BcanWSM471_34235: AMP-binding protein [K01897; EC 6.2.1.3]
  BcanWSM471_34480: long-chain fatty acid--CoA ligase [K01897; EC 6.2.1.3]
  BcanWSM471_35860: AMP-binding protein [K01897; EC 6.2.1.3]
  nudC (BcanWSM471_03430): NAD(+) diphosphatase [K03426; EC 3.6.1.22]
  BcanWSM471_08685: malonyl-CoA decarboxylase [K01578; EC 4.1.1.9]
  BcanWSM471_29675: malonyl-CoA decarboxylase [K01578; EC 4.1.1.9]
  BcanWSM471_02395: aminotransferase class V-fold PLP-dependent enzyme [K00830; EC 2.6.1.44, 2.6.1.45, 2.6.1.51]
  BcanWSM471_26725: aminotransferase class V-fold PLP-dependent enzyme [K00830; EC 2.6.1.44, 2.6.1.45, 2.6.1.51]
  BcanWSM471_25500: NADP-dependent isocitrate dehydrogenase [K00031; EC 1.1.1.42]
  BcanWSM471_00900: hydroxymethylglutaryl-CoA lyase [K01640; EC 4.1.3.4]
  BcanWSM471_19840: hydroxymethylglutaryl-CoA lyase [K01640; EC 4.1.3.4]
  BcanWSM471_33765: superoxide dismutase [K04564; EC 1.15.1.1]
